Protein biosynthesis > ribosome biogenesis > large ribosomal subunit (LSU) > LSU proteome > component *(eL24)
Solanum tuberosum, MapMan bin assignment (Mercator4 v7, UniTato)

Identifier: 17.1.2.1.26
Parent bin: Protein biosynthesis > ribosome biogenesis > large ribosomal subunit (LSU) > LSU proteome

Genes assigned to this bin (5):
- Soltu.DM.09G004520
- Soltu.DM.10G022200
- Soltu.DM.10G024640
- Soltu.DM.10G029480
- Sotub01g013230
